Organism: Hyaloscypha hepaticicola. Proteins placed by automatic annotation (unreviewed entries).

Other members. Genes: NA56DRAFT_630423 (A0A2J6PVV7)

Pathway: biotin biosynthesis (cofactor biosynthesis) in Hyaloscypha hepaticicola.
